Organism: Carpinus fangiana
Source: MapMan bin assignment (PLAZA 5.0)

Genes assigned to this bin (1):
- Cfa026290

MapMan bin: Protein homeostasis > ubiquitin-proteasome system > 26S proteasome > 19S regulatory particle > ATPase components > regulatory component RPT5
Identifier: 19.2.5.2.1.5
Parent bin: Protein homeostasis > ubiquitin-proteasome system > 26S proteasome > 19S regulatory particle > ATPase components
